Pantothenate and CoA biosynthesis - Enterobacter quasiroggenkampii
KEGG pathway equ00770
Organism: Enterobacter quasiroggenkampii (Prokaryotes > Bacteria > Enterobacteria > Enterobacter)
Derived from the reference map by orthology, which does not show that the pathway is active here.
Class: Metabolism > Metabolism of cofactors and vitamins

Pantothenate biosynthesis, valine/L-aspartate => pantothenate (module M00119, complete in this genome)
(1) L-Valine <=> 3-Methyl-2-oxobutanoic acid. L-Valine + 2-Oxoglutarate <=> 3-Methyl-2-oxobutanoic acid + L-Glutamate (R01214, EC 2.6.1.42). Catalysed by branched-chain amino acid aminotransferase: ilvE (OM418_21525).
(2) 3-Methyl-2-oxobutanoic acid => 2-Dehydropantoate. 5,10-Methylenetetrahydrofolate + 3-Methyl-2-oxobutanoic acid + H2O <=> Tetrahydrofolate + 2-Dehydropantoate (R01226, EC 2.1.2.11). Catalysed by 3-methyl-2-oxobutanoate hydroxymethyltransferase: panB (OM418_03815).
(3) 2-Dehydropantoate <=> (R)-Pantoate. (R)-Pantoate + NADP+ <=> 2-Dehydropantoate + NADPH + H+ (R02472, EC 1.1.1.169). Catalysed by 2-dehydropantoate 2-reductase: panE (OM418_04735), OM418_05375.
(4) New starting compound: L-Aspartate => beta-Alanine. L-Aspartate <=> beta-Alanine + CO2 (R00489, EC 4.1.1.11). Catalysed by aspartate 1-decarboxylase: panD (OM418_03805).
(5) (R)-Pantoate + beta-Alanine => Pantothenate. ATP + (R)-Pantoate + beta-Alanine <=> AMP + Diphosphate + Pantothenate (R02473, EC 6.3.2.1). Catalysed by pantoate--beta-alanine ligase: panC (OM418_03810).

Coenzyme A biosynthesis, pantothenate => CoA (module M00120, complete in this genome)
(1) Pantothenate => D-4'-Phosphopantothenate. ATP + Pantothenate <=> ADP + D-4'-Phosphopantothenate (R03018, EC 2.7.1.33). Catalysed by type I pantothenate kinase: coaA (OM418_00960).
(2) D-4'-Phosphopantothenate => (R)-4'-Phosphopantothenoyl-L-cysteine. CTP + D-4'-Phosphopantothenate + L-Cysteine <=> CMP + Diphosphate + (R)-4'-Phosphopantothenoyl-L-cysteine (R04231, EC 6.3.2.5). Catalysed by phosphopantothenoylcysteine decarboxylase / phosphopantothenate---cysteine ligase: coaBC (OM418_00465).
(3) (R)-4'-Phosphopantothenoyl-L-cysteine => Pantetheine 4'-phosphate. (R)-4'-Phosphopantothenoyl-L-cysteine <=> Pantetheine 4'-phosphate + CO2 (R03269, EC 4.1.1.36). Catalysed by phosphopantothenoylcysteine decarboxylase / phosphopantothenate---cysteine ligase: coaBC.
(4) Pantetheine 4'-phosphate <=> Dephospho-CoA. ATP + Pantetheine 4'-phosphate <=> Diphosphate + Dephospho-CoA (R03035, EC 2.7.7.3). Catalysed by pantetheine-phosphate adenylyltransferase: coaD (OM418_00490).
(5) Dephospho-CoA => CoA. ATP + Dephospho-CoA <=> ADP + CoA (R00130, EC 2.7.1.24). Catalysed by dephospho-CoA kinase: coaE (OM418_03640).

Further reactions
3-Aminopropanal => beta-Alanine. 3-Aminopropanal + NAD+ + H2O <=> beta-Alanine + NADH + H+ (R00904, EC 1.2.1.3). Catalysed by aldehyde dehydrogenase (NAD+): OM418_02710.
Pantetheine 4'-phosphate <=> Dephospho-CoA. Dephospho-CoA + H2O <=> Pantetheine 4'-phosphate + AMP (R03036, EC 3.6.1.9). Catalysed by nucleoside triphosphate diphosphatase: mazG (OM418_17575).
CoA + Apo-[acyl-carrier protein] => Acyl-carrier protein + Adenosine 3',5'-bisphosphate. CoA + Apo-[acyl-carrier protein] <=> Adenosine 3',5'-bisphosphate + Acyl-carrier protein (R01625, EC 2.7.8.7, 2.7.8.-). Catalysed by holo-[acyl-carrier protein] synthase: acpS (OM418_16565); enterobactin synthetase component D / holo-[acyl-carrier protein] synthase: entD (OM418_05575); 4'-phosphopantetheinyl transferase: acpT (OM418_20860).
Acyl-carrier protein => Pantetheine 4'-phosphate + Apo-[acyl-carrier protein]. Acyl-carrier protein + H2O <=> Pantetheine 4'-phosphate + Apo-[acyl-carrier protein] (R01623, EC 3.1.4.14). Catalysed by acyl carrier protein phosphodiesterase: acpH (OM418_04630).
Pyruvate => (S)-2-Acetolactate. (S)-2-Acetolactate + CO2 <=> 2 Pyruvate (R00226, EC 2.2.1.6). Catalysed by acetolactate synthase I/II/III large subunit: ilvB (OM418_00155), ilvI (OM418_03520), alsS (OM418_05460), ilvG (OM418_21535); acetolactate synthase I/III small subunit: ilvN (OM418_00160), ilvN (OM418_03525); acetolactate synthase II small subunit: ilvM (OM418_21530).
(S)-2-Acetolactate => (R)-2,3-Dihydroxy-3-methylbutanoate. (R)-2,3-Dihydroxy-3-methylbutanoate + NADP+ <=> (S)-2-Acetolactate + NADPH + H+ (R04439, EC 1.1.1.86). Catalysed by ketol-acid reductoisomerase: ilvC (OM418_21505).
(R)-2,3-Dihydroxy-3-methylbutanoate => 3-Methyl-2-oxobutanoic acid. (R)-2,3-Dihydroxy-3-methylbutanoate <=> 3-Methyl-2-oxobutanoic acid + H2O (R04441, EC 4.2.1.9). Catalysed by dihydroxy-acid dehydratase: ilvD (OM418_21520).
3-Ureidopropionate => beta-Alanine. 3-Ureidopropionate + H2O <=> beta-Alanine + CO2 + Ammonia (R00905, EC 3.5.1.6). Catalysed by beta-ureidopropionase / N-carbamoyl-L-amino-acid hydrolase: OM418_11615.
Pantetheine => Pantetheine 4'-phosphate. ATP + Pantetheine <=> ADP + Pantetheine 4'-phosphate (R02971, EC 2.7.1.33). Catalysed by type I pantothenate kinase: coaA.
N-((R)-Pantothenoyl)-L-cysteine => (R)-4'-Phosphopantothenoyl-L-cysteine. ATP + N-((R)-Pantothenoyl)-L-cysteine <=> ADP + (R)-4'-Phosphopantothenoyl-L-cysteine (R04391, EC 2.7.1.33). Catalysed by type I pantothenate kinase: coaA.

Modules complete in this genome
Valine/isoleucine biosynthesis, pyruvate => valine / 2-oxobutanoate => isoleucine (M00019)
Pantothenate biosynthesis, valine/L-aspartate => pantothenate (M00119)
Coenzyme A biosynthesis, pantothenate => CoA (M00120)
